Taurine and hypotaurine metabolism - Burkholderia mayonis
KEGG pathway buu00430
Organism: Burkholderia mayonis (Prokaryotes > Bacteria > Betaproteobacteria > Burkholderia)
Genes are placed on KEGG's reference pathway by orthology. The organism may not use every step.
Class: Metabolism > Metabolism of other amino acids

[Phosphate acetyltransferase-acetate kinase pathway, acetyl-CoA => acetate (module M00579, complete in this genome)]
(1) Acetyl-CoA <=> Acetyl phosphate. Acetyl-CoA + Orthophosphate <=> CoA + Acetyl phosphate (R00230, EC 2.3.1.8). Catalysed by phosphate acetyltransferase: WS70_27290.
(2) Acetyl phosphate <=> Acetate. ATP + Acetate <=> ADP + Acetyl phosphate (R00315, EC 2.7.2.1). Catalysed by acetate kinase: WS70_27295.

[Further reactions]
  Taurine => 5-L-Glutamyl-taurine. (5-L-Glutamyl)-peptide + Taurine <=> Peptide + 5-L-Glutamyl-taurine (R01687, EC 2.3.2.2). Catalysed by gamma-glutamyltranspeptidase / glutathione hydrolase: WS70_14300, WS70_15355, WS70_24090.
  Taurine => Aminoacetaldehyde + Sulfite. Taurine + 2-Oxoglutarate + Oxygen <=> Sulfite + Aminoacetaldehyde + Succinate + CO2 (R05320, EC 1.14.11.17). Catalysed by taurine dioxygenase: WS70_25120.

[Compounds on the reference map, across all species]
Pyruvate; Acetyl-CoA; L-Glutamate; 2-Oxoglutarate; Acetate; L-Alanine; Acetaldehyde; Sulfite; L-Cysteine; Acetyl phosphate; Taurine; L-Cysteate; Hypotaurine; Sulfoacetaldehyde; 3-Sulfino-L-alanine; Cysteamine; Taurocyamine; N-Phosphotaurocyamine; Taurocholate; 2-Hydroxyethanesulfonate; 5-L-Glutamyl-taurine; Aminoacetaldehyde; Sulfoacetate; Sulfoacetyl-CoA

[Modules complete in this genome]
  Phosphate acetyltransferase-acetate kinase pathway, acetyl-CoA => acetate (M00579)

[Related pathways]
  Cysteine and methionine metabolism; Cyanoamino acid metabolism; Glutathione metabolism; Pyruvate metabolism; Sulfur metabolism
